Organism: Lupinus albus
Source: MapMan bin assignment (PLAZA 5.0)

Genes assigned to this bin (1):
- Lalb_Chr08g0239631

MapMan bin: Chromatin organisation > post-translational histone modification > histone lysine methylation > class-I histone methyltransferase activities > PRC2 histone methylation complex > associated protein factors > chromatin-silencing modulator (ALP2)
Identifier: 12.3.3.2.1.2.5
Parent bin: Chromatin organisation > post-translational histone modification > histone lysine methylation > class-I histone methyltransferase activities > PRC2 histone methylation complex > associated protein factors
